EMBL GEMs Sporosarcina psychrophila DSM 6497: Coenzymes and prosthetic groups
Organism: Sporosarcina psychrophila DSM 6497
4 reactions and 3 genes.
The model file names no subsystems; reactions are grouped by the subsystem or pathway that their identifiers have in BiGG, VMH, KEGG or MetaCyc, so a group may be only a fragment of its pathway.

1. Biotin synthase, EC 2.8.1.6
   Dethiobiotin + 2 Sulfur -> Biotin + H+ + Hydrogen sulfide  (cytosol)
   Genes: WP_067204660.1

2. Uroporphyrinogen methyltransferase, EC 2.1.1.107
   2 S-Adenosyl-L-methionine + Uroporphyrinogen III -> 2 S-Adenosyl-L-homocysteine + 2 H+ + Dihydrosirohydrochlorin  (cytosol)
   Genes: WP_067208943.1

3. Sirohydrochlorin dehydrogenase  NAD, EC 1.3.1.76
   NAD+ + Dihydrosirohydrochlorin -> H+ + NADH + Sirohydrochlorin  (cytosol)

4. Sirohydrochlorin ferrochetalase, EC 4.99.1.4
   Fe2+ + Sirohydrochlorin -> 2 H+ + Siroheme  (cytosol)
   Genes: WP_067208945.1

Genes: WP_067204660.1, WP_067208945.1, WP_067208943.1